Urea cycle in Dinoponera quadriceps

Class: Nitrogen metabolism. Proteins placed by automatic annotation (unreviewed entries).

Sub-pathway: (N(omega)-L-arginino)succinate from L-aspartate and L-citrulline
Step 1 of 1: argininosuccinate synthase (EC 6.3.4.5). Genes: LOC106748532 (A0A6P3XVT6)
  L-citrulline + L-aspartate + ATP = 2-(N(omega)-L-arginino)succinate + AMP + diphosphate + H(+) [RHEA:10932]

Sub-pathway: L-ornithine and urea from L-arginine
Step 1 of 1: arginase (EC 3.5.3.1). Genes: LOC106744343 (A0A6P3X7X6)
  L-arginine + H2O = urea + L-ornithine [RHEA:20569]
